# Protein homeostasis > ubiquitin-proteasome system > N-degron pathways > Pro/N-degron pathway > GID ubiquitination complex > ubiquitin ligase component GID2

Organism: Lonicera japonica
Source: MapMan bin assignment (PLAZA 5.0)

Genes assigned to this bin (2):
- Lj2P428T9
- Lj9P341T34

Identifier: 19.2.1.3.1.2
Parent bin: Protein homeostasis > ubiquitin-proteasome system > N-degron pathways > Pro/N-degron pathway > GID ubiquitination complex
